Complement component C9 (C9, UniProt Q62957)

Organism: Rattus norvegicus

Reactions it takes part in
Complement component C9 + [Complement component C8 :C5,C6,C7 convertase] => MAC (Membrane Attack Complex)

Regulation
Complement component C9 activates (+) Complement C5b
[Complement C5b:Complement component C6:Complement component C7:Complement component C8 ] activates (+) [Complement C5b:Complement component C6:Complement component C7:Complement component C8 :Complement component C9]
Complement component C9 activates (+) [Complement C5b:Complement component C6:Complement component C7:Complement component C8 :Complement component C9]

Function
Constituent of the membrane attack complex (MAC) that plays a key role in the innate and adaptive immune response by forming pores in the plasma membrane of target cells. C9 is the pore-forming subunit of the MAC.